Arginine biosynthesis in Asticcacaulis excentricus CB 48 CS 48

Genome GCF_000175215.2 (Alphaproteobacteria); 12 of 12 orthologous groups present.

- ArgA, N-acetylglutamate synthase (COG1246; EC 2.3.1.1): ASTEX_RS06315 (WP_013478777.1, 153 aa), ASTEX_RS20920 (WP_245532595.1, 151 aa)
- ArgJ, Glutamate N-acetyltransferase (ornithine transacetylase) (COG1364; EC 2.3.1.1;EC 2.3.1.35): ASTEX_RS16155 (WP_245532556.1, 489 aa)
- ArgB, N-acetylglutamate kinase (COG0548; EC 2.7.2.8): ASTEX_RS08565 (WP_041658607.1, 312 aa)
- ArgC, N-acetyl-gamma-glutamylphosphate reductase (COG0002; EC 1.2.1.38): ASTEX_RS14080 (WP_013480298.1, 310 aa)
- ArgD, Acetylornithine aminotransferase (COG0160; EC 2.6.1.11): ASTEX_RS13350 (WP_013480163.1, 447 aa)
- ArgD, Acetylornithine aminotransferase (COG4992; EC 2.6.1.11;EC 2.6.1.17): ASTEX_RS02560 (WP_013478048.1, 407 aa)
- ArgE, Acetylornithine deacetylase (COG0624; EC 3.5.1.16): ASTEX_RS04420 (WP_013478410.1, 384 aa), ASTEX_RS12495 (WP_013479999.1, 456 aa)
- CarA, Carbamoylphosphate synthase small subunit (COG0505; EC 6.3.5.5): ASTEX_RS09530 (WP_013479413.1, 390 aa)
- CarB, Carbamoylphosphate synthase large subunit (COG0458; EC 6.3.5.5): ASTEX_RS09535 (WP_013479414.1, 1098 aa)
- ArgF, Ornithine carbamoyltransferase (COG0078; EC 2.1.3.3): ASTEX_RS02565 (WP_013478049.1, 307 aa)
- ArgG, Argininosuccinate synthase (COG0137; EC 6.3.4.5): ASTEX_RS00035 (WP_013477545.1, 411 aa)
- ArgH, Argininosuccinate lyase (COG0165; EC 4.3.2.1): ASTEX_RS02475 (WP_041658454.1, 469 aa)
